Organism: [Clostridium] scindens ATCC 35704. Proteins placed by automatic annotation (unreviewed entries).

Sub-pathway: D-ribose 5-phosphate from beta-D-ribopyranose
Step 1 of 2: D-ribose pyranase (EC 5.4.99.62). Genes: rbsD (HDCHBGLK_00801, A0A494WHS0)
  beta-D-ribopyranose = beta-D-ribofuranose [RHEA:25432]
Step 2 of 2: ribokinase (EC 2.7.1.15). Genes: rbsK_3 (HDCHBGLK_00951, B0NBS2), rbsK (HDCHBGLK_00952, B0NBS3), rbsK (HDCHBGLK_00800, B0NC18)
  D-ribose + ATP = D-ribose 5-phosphate + ADP + H(+) [RHEA:13697]

Pathway: D-ribose degradation (carbohydrate metabolism) in [Clostridium] scindens ATCC 35704.
